1-deoxy-D-xylulose 5-phosphate biosynthesis in Caballeronia mineralivorans PML1(12)

Class: Metabolic intermediate biosynthesis. Proteins placed by automatic annotation (unreviewed entries).

Sub-pathway: 1-deoxy-D-xylulose 5-phosphate from D-glyceraldehyde 3-phosphate and pyruvate
Step 1 of 1: 1-deoxy-D-xylulose-5-phosphate synthase (EC 2.2.1.7). Genes: dxs (EOS_15405, A0A0J1FZK9)
  D-glyceraldehyde 3-phosphate + pyruvate + H(+) = 1-deoxy-D-xylulose 5-phosphate + CO2 [RHEA:12605]
